Pathway: Fatty acid biosynthesis - Leclercia sp. W17
KEGG pathway lee00061
Organism: Leclercia sp. W17 (Prokaryotes > Bacteria > Enterobacteria > Leclercia)
Genes are placed on KEGG's reference pathway by orthology. The organism may not use every step.
Class: Metabolism > Lipid metabolism

[Fatty acid biosynthesis, elongation (module M00083, complete in this genome)]
(1) Acetyl-[acyl-carrier protein] + Malonyl-[acyl-carrier protein] => Acetoacetyl-[acp]. Acetyl-[acyl-carrier protein] + Malonyl-[acyl-carrier protein] <=> Acetoacetyl-[acp] + CO2 + Acyl-carrier protein (R04355, EC 2.3.1.179, 2.3.1.41). Catalysed by 3-oxoacyl-[acyl-carrier-protein] synthase I: DVA44_06780; 3-oxoacyl-[acyl-carrier-protein] synthase II: DVA44_01200, DVA44_14985.
(2) Acetoacetyl-[acp] <=> (3R)-3-Hydroxybutanoyl-[acyl-carrier protein]. (3R)-3-Hydroxybutanoyl-[acyl-carrier protein] + NADP+ <=> Acetoacetyl-[acp] + NADPH + H+ (R04533, EC 1.1.1.100). Catalysed by 3-oxoacyl-[acyl-carrier protein] reductase: DVA44_01215, DVA44_03725, DVA44_06200, DVA44_09655, DVA44_14995, DVA44_17705.
(3) (3R)-3-Hydroxybutanoyl-[acyl-carrier protein] <=> But-2-enoyl-[acyl-carrier protein]. (3R)-3-Hydroxybutanoyl-[acyl-carrier protein] <=> But-2-enoyl-[acyl-carrier protein] + H2O (R04428, EC 4.2.1.59). Catalysed by 3-hydroxyacyl-[acyl-carrier protein] dehydratase / trans-2-decenoyl-[acyl-carrier protein] isomerase: DVA44_15800; 3-hydroxyacyl-[acyl-carrier-protein] dehydratase: DVA44_19735.
(4) But-2-enoyl-[acyl-carrier protein] <=> Butyryl-[acp]. Butyryl-[acp] + NAD+ <=> But-2-enoyl-[acyl-carrier protein] + NADH + H+ (R04429, EC 1.3.1.9). Catalysed by enoyl-[acyl-carrier protein] reductase I: fabI (DVA44_10520). Alternatively: Butyryl-[acp] + NADP+ <=> But-2-enoyl-[acyl-carrier protein] + NADPH + H+ (R04430, EC 1.3.1.10). Catalysed by enoyl-[acyl-carrier protein] reductase I: fabI.
(5) Butyryl-[acp] + Malonyl-[acyl-carrier protein] => 3-Oxohexanoyl-[acp]. Butyryl-[acp] + Malonyl-[acyl-carrier protein] <=> 3-Oxohexanoyl-[acp] + CO2 + Acyl-carrier protein (R04952, EC 2.3.1.179, 2.3.1.41). Catalysed by 3-oxoacyl-[acyl-carrier-protein] synthase I: DVA44_06780; 3-oxoacyl-[acyl-carrier-protein] synthase II: DVA44_01200, DVA44_14985.
(6) 3-Oxohexanoyl-[acp] <=> (3R)-3-Hydroxyhexanoyl-[acyl-carrier protein]. (3R)-3-Hydroxyhexanoyl-[acyl-carrier protein] + NADP+ <=> 3-Oxohexanoyl-[acp] + NADPH + H+ (R04953, EC 1.1.1.100). Catalysed by 3-oxoacyl-[acyl-carrier protein] reductase: DVA44_01215, DVA44_03725, DVA44_06200, DVA44_09655, DVA44_14995, DVA44_17705.
(7) (3R)-3-Hydroxyhexanoyl-[acyl-carrier protein] <=> trans-Hex-2-enoyl-[acp]. (3R)-3-Hydroxyhexanoyl-[acyl-carrier protein] <=> trans-Hex-2-enoyl-[acp] + H2O (R04954, EC 4.2.1.59). Catalysed by 3-hydroxyacyl-[acyl-carrier protein] dehydratase / trans-2-decenoyl-[acyl-carrier protein] isomerase: DVA44_15800; 3-hydroxyacyl-[acyl-carrier-protein] dehydratase: DVA44_19735.
(8) trans-Hex-2-enoyl-[acp] <=> Hexanoyl-[acp]. Hexanoyl-[acp] + NAD+ <=> trans-Hex-2-enoyl-[acp] + NADH + H+ (R04955, EC 1.3.1.9). Catalysed by enoyl-[acyl-carrier protein] reductase I: fabI. Alternatively: Hexanoyl-[acp] + NADP+ <=> trans-Hex-2-enoyl-[acp] + NADPH + H+ (R04956, EC 1.3.1.10). Catalysed by enoyl-[acyl-carrier protein] reductase I: fabI.
(9) Hexanoyl-[acp] + Malonyl-[acyl-carrier protein] => 3-Oxooctanoyl-[acp]. Hexanoyl-[acp] + Malonyl-[acyl-carrier protein] <=> 3-Oxooctanoyl-[acp] + CO2 + Acyl-carrier protein (R04957, EC 2.3.1.179, 2.3.1.41). Catalysed by 3-oxoacyl-[acyl-carrier-protein] synthase I: DVA44_06780; 3-oxoacyl-[acyl-carrier-protein] synthase II: DVA44_01200, DVA44_14985.
(10) 3-Oxooctanoyl-[acp] <=> (3R)-3-Hydroxyoctanoyl-[acyl-carrier protein]. (3R)-3-Hydroxyoctanoyl-[acyl-carrier protein] + NADP+ <=> 3-Oxooctanoyl-[acp] + NADPH + H+ (R04536, EC 1.1.1.100). Catalysed by 3-oxoacyl-[acyl-carrier protein] reductase: DVA44_01215, DVA44_03725, DVA44_06200, DVA44_09655, DVA44_14995, DVA44_17705.
(11) (3R)-3-Hydroxyoctanoyl-[acyl-carrier protein] <=> trans-Oct-2-enoyl-[acp]. (3R)-3-Hydroxyoctanoyl-[acyl-carrier protein] <=> trans-Oct-2-enoyl-[acp] + H2O (R04537, EC 4.2.1.59). Catalysed by 3-hydroxyacyl-[acyl-carrier protein] dehydratase / trans-2-decenoyl-[acyl-carrier protein] isomerase: DVA44_15800; 3-hydroxyacyl-[acyl-carrier-protein] dehydratase: DVA44_19735.
(12) trans-Oct-2-enoyl-[acp] <=> Octanoyl-[acp]. Octanoyl-[acp] + NAD+ <=> trans-Oct-2-enoyl-[acp] + NADH + H+ (R04958, EC 1.3.1.9). Catalysed by enoyl-[acyl-carrier protein] reductase I: fabI. Alternatively: Octanoyl-[acp] + NADP+ <=> trans-Oct-2-enoyl-[acp] + NADPH + H+ (R04959, EC 1.3.1.10). Catalysed by enoyl-[acyl-carrier protein] reductase I: fabI.
(13) Octanoyl-[acp] + Malonyl-[acyl-carrier protein] => 3-Oxodecanoyl-[acp]. Octanoyl-[acp] + Malonyl-[acyl-carrier protein] <=> 3-Oxodecanoyl-[acp] + CO2 + Acyl-carrier protein (R04960, EC 2.3.1.179, 2.3.1.41). Catalysed by 3-oxoacyl-[acyl-carrier-protein] synthase I: DVA44_06780; 3-oxoacyl-[acyl-carrier-protein] synthase II: DVA44_01200, DVA44_14985.
(14) 3-Oxodecanoyl-[acp] <=> (3R)-3-Hydroxydecanoyl-[acyl-carrier protein]. (3R)-3-Hydroxydecanoyl-[acyl-carrier protein] + NADP+ <=> 3-Oxodecanoyl-[acp] + NADPH (R04534, EC 1.1.1.100). Catalysed by 3-oxoacyl-[acyl-carrier protein] reductase: DVA44_01215, DVA44_03725, DVA44_06200, DVA44_09655, DVA44_14995, DVA44_17705.
(15) (3R)-3-Hydroxydecanoyl-[acyl-carrier protein] <=> trans-Dec-2-enoyl-[acp]. (3R)-3-Hydroxydecanoyl-[acyl-carrier protein] <=> trans-Dec-2-enoyl-[acp] + H2O (R04535, EC 4.2.1.59). Catalysed by 3-hydroxyacyl-[acyl-carrier protein] dehydratase / trans-2-decenoyl-[acyl-carrier protein] isomerase: DVA44_15800; 3-hydroxyacyl-[acyl-carrier-protein] dehydratase: DVA44_19735.
(16) trans-Dec-2-enoyl-[acp] <=> Decanoyl-[acp]. Decanoyl-[acp] + NAD+ <=> trans-Dec-2-enoyl-[acp] + NADH + H+ (R04961, EC 1.3.1.9). Catalysed by enoyl-[acyl-carrier protein] reductase I: fabI. Alternatively: Decanoyl-[acp] + NADP+ <=> trans-Dec-2-enoyl-[acp] + NADPH + H+ (R04962, EC 1.3.1.10). Catalysed by enoyl-[acyl-carrier protein] reductase I: fabI.
(17) Decanoyl-[acp] + Malonyl-[acyl-carrier protein] => 3-Oxododecanoyl-[acp]. Decanoyl-[acp] + Malonyl-[acyl-carrier protein] <=> 3-Oxododecanoyl-[acp] + CO2 + Acyl-carrier protein (R04963, EC 2.3.1.179, 2.3.1.41). Catalysed by 3-oxoacyl-[acyl-carrier-protein] synthase I: DVA44_06780; 3-oxoacyl-[acyl-carrier-protein] synthase II: DVA44_01200, DVA44_14985.
(18) 3-Oxododecanoyl-[acp] <=> (3R)-3-Hydroxydodecanoyl-[acyl-carrier protein]. (3R)-3-Hydroxydodecanoyl-[acyl-carrier protein] + NADP+ <=> 3-Oxododecanoyl-[acp] + NADPH + H+ (R04964, EC 1.1.1.100). Catalysed by 3-oxoacyl-[acyl-carrier protein] reductase: DVA44_01215, DVA44_03725, DVA44_06200, DVA44_09655, DVA44_14995, DVA44_17705.
(19) (3R)-3-Hydroxydodecanoyl-[acyl-carrier protein] <=> trans-Dodec-2-enoyl-[acp]. (3R)-3-Hydroxydodecanoyl-[acyl-carrier protein] <=> trans-Dodec-2-enoyl-[acp] + H2O (R04965, EC 4.2.1.59). Catalysed by 3-hydroxyacyl-[acyl-carrier protein] dehydratase / trans-2-decenoyl-[acyl-carrier protein] isomerase: DVA44_15800; 3-hydroxyacyl-[acyl-carrier-protein] dehydratase: DVA44_19735.
(20) trans-Dodec-2-enoyl-[acp] <=> Dodecanoyl-[acyl-carrier protein]. Dodecanoyl-[acyl-carrier protein] + NAD+ <=> trans-Dodec-2-enoyl-[acp] + NADH + H+ (R04724, EC 1.3.1.9). Catalysed by enoyl-[acyl-carrier protein] reductase I: fabI. Alternatively: Dodecanoyl-[acyl-carrier protein] + NADP+ <=> trans-Dodec-2-enoyl-[acp] + NADPH + H+ (R04725, EC 1.3.1.10). Catalysed by enoyl-[acyl-carrier protein] reductase I: fabI.
(21) Dodecanoyl-[acyl-carrier protein] + Malonyl-[acyl-carrier protein] => 3-Oxotetradecanoyl-[acp]. Dodecanoyl-[acyl-carrier protein] + Malonyl-[acyl-carrier protein] <=> 3-Oxotetradecanoyl-[acp] + CO2 + Acyl-carrier protein (R04726, EC 2.3.1.179, 2.3.1.41). Catalysed by 3-oxoacyl-[acyl-carrier-protein] synthase I: DVA44_06780; 3-oxoacyl-[acyl-carrier-protein] synthase II: DVA44_01200, DVA44_14985.
(22) 3-Oxotetradecanoyl-[acp] <=> (3R)-3-Hydroxytetradecanoyl-[acyl-carrier protein]. (3R)-3-Hydroxytetradecanoyl-[acyl-carrier protein] + NADP+ <=> 3-Oxotetradecanoyl-[acp] + NADPH + H+ (R04566, EC 1.1.1.100). Catalysed by 3-oxoacyl-[acyl-carrier protein] reductase: DVA44_01215, DVA44_03725, DVA44_06200, DVA44_09655, DVA44_14995, DVA44_17705.
(23) (3R)-3-Hydroxytetradecanoyl-[acyl-carrier protein] <=> trans-Tetradec-2-enoyl-[acp]. (3R)-3-Hydroxytetradecanoyl-[acyl-carrier protein] <=> trans-Tetradec-2-enoyl-[acp] + H2O (R04568, EC 4.2.1.59). Catalysed by 3-hydroxyacyl-[acyl-carrier protein] dehydratase / trans-2-decenoyl-[acyl-carrier protein] isomerase: DVA44_15800; 3-hydroxyacyl-[acyl-carrier-protein] dehydratase: DVA44_19735.
(24) trans-Tetradec-2-enoyl-[acp] <=> Tetradecanoyl-[acp]. Tetradecanoyl-[acp] + NAD+ <=> trans-Tetradec-2-enoyl-[acp] + NADH + H+ (R04966, EC 1.3.1.9). Catalysed by enoyl-[acyl-carrier protein] reductase I: fabI. Alternatively: Tetradecanoyl-[acp] + NADP+ <=> trans-Tetradec-2-enoyl-[acp] + NADPH + H+ (R04967, EC 1.3.1.10). Catalysed by enoyl-[acyl-carrier protein] reductase I: fabI.
(25) Tetradecanoyl-[acp] + Malonyl-[acyl-carrier protein] => 3-Oxohexadecanoyl-[acp]. Tetradecanoyl-[acp] + Malonyl-[acyl-carrier protein] <=> 3-Oxohexadecanoyl-[acp] + CO2 + Acyl-carrier protein (R04968, EC 2.3.1.179, 2.3.1.41). Catalysed by 3-oxoacyl-[acyl-carrier-protein] synthase I: DVA44_06780; 3-oxoacyl-[acyl-carrier-protein] synthase II: DVA44_01200, DVA44_14985.
(26) 3-Oxohexadecanoyl-[acp] <=> (3R)-3-Hydroxypalmitoyl-[acyl-carrier protein]. (3R)-3-Hydroxypalmitoyl-[acyl-carrier protein] + NADP+ <=> 3-Oxohexadecanoyl-[acp] + NADPH + H+ (R04543, EC 1.1.1.100). Catalysed by 3-oxoacyl-[acyl-carrier protein] reductase: DVA44_01215, DVA44_03725, DVA44_06200, DVA44_09655, DVA44_14995, DVA44_17705.
(27) (3R)-3-Hydroxypalmitoyl-[acyl-carrier protein] <=> trans-Hexadec-2-enoyl-[acp]. (3R)-3-Hydroxypalmitoyl-[acyl-carrier protein] <=> trans-Hexadec-2-enoyl-[acp] + H2O (R04544, EC 4.2.1.59). Catalysed by 3-hydroxyacyl-[acyl-carrier protein] dehydratase / trans-2-decenoyl-[acyl-carrier protein] isomerase: DVA44_15800; 3-hydroxyacyl-[acyl-carrier-protein] dehydratase: DVA44_19735.
(28) trans-Hexadec-2-enoyl-[acp] <=> Hexadecanoyl-[acp]. Hexadecanoyl-[acp] + NAD+ <=> trans-Hexadec-2-enoyl-[acp] + NADH + H+ (R04969, EC 1.3.1.9). Catalysed by enoyl-[acyl-carrier protein] reductase I: fabI. Alternatively: Hexadecanoyl-[acp] + NADP+ <=> trans-Hexadec-2-enoyl-[acp] + NADPH + H+ (R04970, EC 1.3.1.10). Catalysed by enoyl-[acyl-carrier protein] reductase I: fabI.

[Fatty acid biosynthesis, initiation (module M00082, complete in this genome)]
(1) Acetyl-CoA <=> Malonyl-CoA. ATP + Acetyl-CoA + HCO3- <=> ADP + Orthophosphate + Malonyl-CoA (R00742, EC 6.4.1.2). Catalysed by acetyl-CoA carboxylase, biotin carboxylase subunit: accC (DVA44_02375); acetyl-CoA carboxylase carboxyl transferase subunit alpha: accA (DVA44_19710); acetyl-CoA carboxylase carboxyl transferase subunit beta: accD (DVA44_06820); acetyl-CoA carboxylase biotin carboxyl carrier protein: DVA44_02380.
(2) Malonyl-CoA => Malonyl-[acyl-carrier protein]. Malonyl-CoA + Acyl-carrier protein <=> CoA + Malonyl-[acyl-carrier protein] (R01626, EC 2.3.1.39). Catalysed by [acyl-carrier-protein] S-malonyltransferase: fabD (DVA44_15000).
(3) From the substrate of step 1: Acetyl-CoA => Acetyl-[acyl-carrier protein]. Reaction R01624. No gene is listed for this step.
(4) Acetyl-[acyl-carrier protein] + Malonyl-[acyl-carrier protein] => Acetoacetyl-[acp]. Reaction R04355 (DVA44_06780, DVA44_01200, DVA44_14985), as in step 1 of module M00083.
  Alternative to steps 3-4: Acetyl-CoA + Malonyl-[acyl-carrier protein] => Acetoacetyl-[acp]. Acetyl-CoA + Malonyl-[acyl-carrier protein] <=> Acetoacetyl-[acp] + CoA + CO2 (R10707, EC 2.3.1.180). Catalysed by 3-oxoacyl-[acyl-carrier-protein] synthase III: DVA44_15005.

[Further reactions]
  Hexadecanoic acid => Palmitoyl-CoA. ATP + Hexadecanoic acid + CoA <=> AMP + Palmitoyl-CoA + Diphosphate (R01280, EC 6.2.1.3). Catalysed by long-chain-fatty-acid---CoA ligase: DVA44_09480.
  Acyl-[acyl-carrier protein] + Malonyl-[acyl-carrier protein] => 3-Oxoacyl-[acyl-carrier protein]. Acyl-[acyl-carrier protein] + Malonyl-[acyl-carrier protein] <=> 3-Oxoacyl-[acyl-carrier protein] + CO2 + Acyl-carrier protein (R02768, EC 2.3.1.179, 2.3.1.41). Catalysed by 3-oxoacyl-[acyl-carrier-protein] synthase I: DVA44_06780; 3-oxoacyl-[acyl-carrier-protein] synthase II: DVA44_01200, DVA44_14985.
  3-Oxoacyl-[acyl-carrier protein] <=> (3R)-3-Hydroxyacyl-[acyl-carrier protein]. (3R)-3-Hydroxyacyl-[acyl-carrier protein] + NADP+ <=> 3-Oxoacyl-[acyl-carrier protein] + NADPH + H+ (R02767, EC 1.1.1.100). Catalysed by 3-oxoacyl-[acyl-carrier protein] reductase: DVA44_01215, DVA44_03725, DVA44_06200, DVA44_09655, DVA44_14995, DVA44_17705.
  (3R)-3-Hydroxyacyl-[acyl-carrier protein] <=> trans-2,3-Dehydroacyl-[acyl-carrier protein]. (3R)-3-Hydroxyacyl-[acyl-carrier protein] <=> trans-2,3-Dehydroacyl-[acyl-carrier protein] + H2O (R10208, EC 4.2.1.59). Catalysed by 3-hydroxyacyl-[acyl-carrier protein] dehydratase / trans-2-decenoyl-[acyl-carrier protein] isomerase: DVA44_15800; 3-hydroxyacyl-[acyl-carrier-protein] dehydratase: DVA44_19735.
  trans-2,3-Dehydroacyl-[acyl-carrier protein] <=> Acyl-[acyl-carrier protein]. Acyl-[acyl-carrier protein] + NAD+ <=> trans-2,3-Dehydroacyl-[acyl-carrier protein] + NADH + H+ (R01403, EC 1.3.1.9). Catalysed by enoyl-[acyl-carrier protein] reductase I: fabI.
  trans-2,3-Dehydroacyl-[acyl-carrier protein] <=> Acyl-[acyl-carrier protein]. Acyl-[acyl-carrier protein] + NADP+ <=> trans-2,3-Dehydroacyl-[acyl-carrier protein] + NADPH + H+ (R01404, EC 1.3.1.10). Catalysed by enoyl-[acyl-carrier protein] reductase I: fabI.
  Hexadecanoyl-[acp] + Malonyl-[acyl-carrier protein] => 3-Oxostearoyl-[acp]. Hexadecanoyl-[acp] + Malonyl-[acyl-carrier protein] <=> 3-Oxostearoyl-[acp] + Acyl-carrier protein + CO2 (R07762, EC 2.3.1.179, 2.3.1.41). Catalysed by 3-oxoacyl-[acyl-carrier-protein] synthase I: DVA44_06780; 3-oxoacyl-[acyl-carrier-protein] synthase II: DVA44_01200, DVA44_14985.
  3-Oxostearoyl-[acp] <=> (3R)-3-Hydroxyoctadecanoyl-[acyl-carrier protein]. 3-Oxostearoyl-[acp] + NADPH + H+ <=> (3R)-3-Hydroxyoctadecanoyl-[acyl-carrier protein] + NADP+ (R07763, EC 1.1.1.100). Catalysed by 3-oxoacyl-[acyl-carrier protein] reductase: DVA44_01215, DVA44_03725, DVA44_06200, DVA44_09655, DVA44_14995, DVA44_17705.
  (3R)-3-Hydroxyoctadecanoyl-[acyl-carrier protein] <=> (2E)-Octadecenoyl-[acp]. (3R)-3-Hydroxyoctadecanoyl-[acyl-carrier protein] <=> (2E)-Octadecenoyl-[acp] + H2O (R07764, EC 2.3.1.-, 4.2.1.-). Catalysed by 3-hydroxyacyl-[acyl-carrier-protein] dehydratase: DVA44_19735.
  (2E)-Octadecenoyl-[acp] <=> Octadecanoyl-[acyl-carrier protein]. (2E)-Octadecenoyl-[acp] + NADH + H+ <=> Octadecanoyl-[acyl-carrier protein] + NAD+ (R07765, EC 1.3.1.9). Catalysed by enoyl-[acyl-carrier protein] reductase I: fabI.
  trans-Dec-2-enoyl-[acp] <=> cis-Dec-3-enoyl-[acp] (R07639, EC 5.3.3.14). Catalysed by 3-hydroxyacyl-[acyl-carrier protein] dehydratase / trans-2-decenoyl-[acyl-carrier protein] isomerase: DVA44_15800.
  Long-chain fatty acid => Long-chain acyl-CoA. ATP + Long-chain fatty acid + CoA <=> AMP + Diphosphate + Long-chain acyl-CoA (R00390, EC 6.2.1.3). Catalysed by long-chain-fatty-acid---CoA ligase: DVA44_09480.

[Other genes on the map]
  DVA44_01210: acyl carrier protein [K02078]
  DVA44_14990: acyl carrier protein [K02078]

[Compounds on the reference map, across all species]
Acetyl-CoA; Malonyl-CoA; Palmitoyl-CoA; Acyl-[acyl-carrier protein]; Acyl-carrier protein; Hexadecanoic acid; Malonate; Long-chain fatty acid; 3-Oxoacyl-[acyl-carrier protein]; trans-2,3-Dehydroacyl-[acyl-carrier protein]; (9Z)-Octadecenoic acid; Oleoyl-[acyl-carrier protein]; Malonyl-[acyl-carrier protein]; (3R)-3-Hydroxyacyl-[acyl-carrier protein]; Octadecanoic acid; Decanoic acid; Dodecanoic acid; Long-chain acyl-CoA; Acetyl-[acyl-carrier protein]; Octadecanoyl-[acyl-carrier protein]; cis-Dec-3-enoyl-[acp]; But-2-enoyl-[acyl-carrier protein]; (3R)-3-Hydroxybutanoyl-[acyl-carrier protein]; (3R)-3-Hydroxydecanoyl-[acyl-carrier protein]; (3R)-3-Hydroxyoctanoyl-[acyl-carrier protein]; (3R)-3-Hydroxypalmitoyl-[acyl-carrier protein]; (3R)-3-Hydroxytetradecanoyl-[acyl-carrier protein]; Dodecanoyl-[acyl-carrier protein]; Acetoacetyl-[acp]; Butyryl-[acp]; 3-Oxohexanoyl-[acp]; (3R)-3-Hydroxyhexanoyl-[acyl-carrier protein]; trans-Hex-2-enoyl-[acp]; Hexanoyl-[acp]; 3-Oxooctanoyl-[acp]; trans-Oct-2-enoyl-[acp]; Octanoyl-[acp]; 3-Oxodecanoyl-[acp]; trans-Dec-2-enoyl-[acp]; Decanoyl-[acp]; 3-Oxododecanoyl-[acp]; (3R)-3-Hydroxydodecanoyl-[acyl-carrier protein]; trans-Dodec-2-enoyl-[acp]; 3-Oxotetradecanoyl-[acp]; trans-Tetradec-2-enoyl-[acp]; Tetradecanoyl-[acp]; 3-Oxohexadecanoyl-[acp]; trans-Hexadec-2-enoyl-[acp]; Hexadecanoyl-[acp]; Octanoic acid; Tetradecanoic acid; (9Z)-Hexadecenoic acid; 3-Oxostearoyl-[acp]; (3R)-3-Hydroxyoctadecanoyl-[acyl-carrier protein]; (2E)-Octadecenoyl-[acp]; Hexadecenoyl-[acyl-carrier protein]; Long-chain acyl-[acyl-carrier protein]; n-7 Unsaturated acyl-[acyl-carrier protein]

[Modules complete in this genome]
  beta-Oxidation, acyl-CoA synthesis (M00086)
  Fatty acid biosynthesis, initiation (M00082)
  Fatty acid biosynthesis, elongation (M00083)

[Related pathways]
  Citrate cycle (TCA cycle); Fatty acid degradation; beta-Alanine metabolism; Glycerolipid metabolism; Glycerophospholipid metabolism; Pyruvate metabolism; Lipoic acid metabolism
